One subsystem of EMBL GEMs Xanthomonas gardneri ICMP7383, a genome-scale metabolic model of Xanthomonas gardneri ICMP7383: 34 reactions and 26 genes.
The model file names no subsystems; reactions are grouped by the subsystem or pathway that their identifiers have in BiGG, VMH, KEGG or MetaCyc, so a group may be only a fragment of its pathway.

reaction | equation | compartment | EC | gene rule | PMID
Arsenate reductase | Arsenate + 2 Reduced glutathione → Arsenite + Oxidized glutathione + H2O | cytosol | 1.20.4.1 | - | -
Chloride transport out via proton antiport (2:1) (periplasm) | H+ [cytosol] + 2 Chloride [periplasm] → 2 Chloride [cytosol] + H+ [periplasm] | several | - | WP_074057873.1 | -
Copper transport in via permease (no H+) | Cu2+ [periplasm] → Cu2+ [cytosol] | several | - | WP_074057458.1 | -
Enterochelin Esterase | Enterochelin + 3 H2O → 3 2,3-dihydroxybenzoylserine + 3 H+ | cytosol | 3.1.1 | - | -
FMNH2-dependent monooxygenase | Reduced FMN + Isethionic acid + O2 → FMN + Glycolaldehyde + H+ + H2O + Sulfite | cytosol | 1.14.14.5 | WP_074056721.1 | -
FMNH2-dependent monooxygenase (methanesulfonate) | Reduced FMN + Methanesulfonate + O2 → Formaldehyde + FMN + H+ + H2O + Sulfite | cytosol | 1.14.14.5 | WP_074056721.1 | -
FMNH2-dependent monooxygenase (ethanesulfonate) | Ethanesulfonate + Reduced FMN + O2 → Acetaldehyde + FMN + H+ + H2O + Sulfite | cytosol | - | WP_074056721.1 | -
FMNH2-dependent monooxygenase (butanesulfonate) | Butanesulfonate + Reduced FMN + O2 → Butanal + FMN + H+ + H2O + Sulfite | cytosol | 1.14.14.5 | WP_074056721.1 | -
FMNH2-dependent monooxygenase (sulfoacetate) | Reduced FMN + O2 + Sulfoacetate → FMN + Glyoxylate + H+ + H2O + Sulfite | cytosol | - | WP_074056721.1 | -
Iron (II) transport via ABC system (periplasm) | ATP [cytosol] + H2O [cytosol] + Fe2+ [periplasm] → ADP [cytosol] + Fe2+ [cytosol] + H+ [cytosol] + Phosphate [cytosol] | several | - | hflX [WP_043911475_1] | -
Iron (+2) transport in via permease (no H+) | Fe2+ [periplasm] → Fe2+ [cytosol] | several | - | WP_074057458.1 | -
Magnesium (+2) transport in via diffusion | Magnesium [periplasm] → Magnesium [cytosol] | several | - | WP_074058331.1 | -
Magnesium (Mg+2) ABC transporter (ubtake, periplasm) | ATP [cytosol] + H2O [cytosol] + Magnesium [periplasm] → ADP [cytosol] + H+ [cytosol] + Magnesium [cytosol] + Phosphate [cytosol] | several | 3.6.3.2 | mgtE [WP_074056437_1] | -
Molybdate transport via ABC system (periplasm) | ATP [cytosol] + H2O [cytosol] + Molybdate [periplasm] → ADP [cytosol] + H+ [cytosol] + Molybdate [cytosol] + Phosphate [cytosol] | several | 3.6.3.29 | (modA [WP_074058157_1] and WP_074058158.1 and modC [WP_074058159_1]) or (XJ27_RS10805 [WP_023902846_1] and cysT [WP_043888978_1] and XJ27_RS10820 [WP_074056781_1] and WP_074056782.1) | -
Ammonia reversible transport (periplasm) | Ammonium [periplasm] ⇌ Ammonium [cytosol] | several | - | XJ27_RS17485 [WP_074058644_1] (can also be spontaneous) | -
Phosphate reversible transport via symport (periplasm) | H+ [periplasm] + Phosphate [periplasm] ⇌ H+ [cytosol] + Phosphate [cytosol] | several | - | XJ27_RS02025 [WP_074057662_1] | -
Phosphate transport via ABC system (uptake, periplasm) | ATP [cytosol] + H2O [cytosol] + Phosphate [periplasm] → ADP [cytosol] + H+ [cytosol] + 2 Phosphate [cytosol] | several | 3.6.3.27 | pstC [WP_006450306_1] and pstA [WP_006450307_1] and pstB [WP_023903589_1] and pstS [WP_023903592_1] | -
Salmochelin S4 Fe III transport via ABC system periplasm | ATP [cytosol] + H2O [cytosol] + Salmochelin-S4-Fe-III [periplasm] → ADP [cytosol] + H+ [cytosol] + Phosphate [cytosol] + Salmochelin-S4-Fe-III [cytosol] | several | - | - | -
Salmochelin S4 Fe III reduction Fe III unloading | FADH2 + 2 Salmochelin-S4-Fe-III → FAD + 2 Fe2+ + 2 H+ + 2 Salmochelin-S4 | cytosol | - | - | -
Salmochelin S4 transport secretion periplasm | H+ [periplasm] + Salmochelin-S4 [periplasm] → H+ [cytosol] + Salmochelin-S4 [extracellular space] | several | - | - | -
Sulfate transport via ABC system (periplasm) | ATP [cytosol] + H2O [cytosol] + Sulfate [periplasm] → ADP [cytosol] + H+ [cytosol] + Phosphate [cytosol] + Sulfate [cytosol] | several | 3.6.3.25 | (modA [WP_074058157_1] and WP_074058158.1 and modC [WP_074058159_1]) or (XJ27_RS10805 [WP_023902846_1] and cysT [WP_043888978_1] and XJ27_RS10820 [WP_074056781_1] and WP_074056782.1) | -
Thiosulfate transport via ABC system (periplasm) | ATP [cytosol] + H2O [cytosol] + Thiosulfate [periplasm] → ADP [cytosol] + H+ [cytosol] + Phosphate [cytosol] + Thiosulfate [cytosol] | several | 3.6.3.25 | XJ27_RS10805 [WP_023902846_1] and cysT [WP_043888978_1] and XJ27_RS10820 [WP_074056781_1] and WP_074056782.1 | -
Cadmium (Cd+2) transport out via proton antiport (periplasm) | Cadmium [cytosol] + H+ [periplasm] → H+ [cytosol] + Cadmium [periplasm] | several | - | XJ27_RS08920 [WP_074058763_1] or WP_074058976.1 | -
Cadmium (+2) transport in via permease (no H+) | Cadmium [periplasm] → Cadmium [cytosol] | several | - | WP_074057458.1 | -
Cobalt (Co+2) transport out via proton antiport (periplasm) | Co2+ [cytosol] + H+ [periplasm] → H+ [cytosol] + Co2+ [periplasm] | several | - | XJ27_RS08920 [WP_074058763_1] or WP_074058976.1 | -
Cobalt transport in via permease (no H+) | Co2+ [periplasm] → Co2+ [cytosol] | several | - | WP_074057458.1 or WP_074058331.1 | -
Potassium transport in via proton symport (periplasm) | H+ [periplasm] + Potassium [periplasm] → H+ [cytosol] + Potassium [cytosol] | several | - | XJ27_RS21200 [WP_006451203_1] or XJ27_RS22375 [WP_047127030_1] | -
Potassium transport out via proton antiport (periplasm) | Potassium [cytosol] + H+ [periplasm] → H+ [cytosol] + Potassium [periplasm] | several | - | XJ27_RS14855 [WP_074056435_1] or XJ27_RS05305 [WP_074057415_1] or ybaL [WP_074058044_1] | -
Manganese (Mn+2) transport out via proton antiport (periplasm) | Mn2+ [cytosol] + H+ [periplasm] → H+ [cytosol] + Mn2+ [periplasm] | several | - | XJ27_RS08920 [WP_074058763_1] or WP_074058976.1 | -
Manganese transport in via permease (no H+) | Mn2+ [periplasm] → Mn2+ [cytosol] | several | - | WP_074057458.1 | -
Nickle (Ni+2) transport out via proton antiport (periplasm) | Nickel [cytosol] + H+ [periplasm] → H+ [cytosol] + Nickel [periplasm] | several | - | XJ27_RS08920 [WP_074058763_1] or WP_074058976.1 | -
Nickel (+2) transport in via permease (no H+) | Nickel [periplasm] → Nickel [cytosol] | several | - | WP_074058331.1 | -
Zinc (Zn+2) transport out via proton antiport (periplasm) | Zinc [cytosol] + H+ [periplasm] → H+ [cytosol] + Zinc [periplasm] | several | - | XJ27_RS08920 [WP_074058763_1] or WP_074058976.1 | -
Zinc transport in via permease (no H+) | Zinc [periplasm] → Zinc [cytosol] | several | - | WP_074057458.1 | -

Genes: XJ27_RS08920, WP_074058976.1, WP_074057458.1, WP_074057873.1, WP_074058331.1, WP_074056721.1, hflX, XJ27_RS21200, XJ27_RS22375, XJ27_RS14855, XJ27_RS05305, ybaL, mgtE, modA, WP_074058158.1, modC, XJ27_RS10805, cysT, XJ27_RS10820, WP_074056782.1, XJ27_RS17485, XJ27_RS02025, pstC, pstA, pstB, pstS

Subsystem: Inorganic Ion Transport and Metabolism